Pathway: Degradation of flavonoids - Aeromicrobium senzhongii
KEGG pathway asez00946
Organism: Aeromicrobium senzhongii (Prokaryotes > Bacteria > Actinomycetota > Aeromicrobium)
Genes are placed on KEGG's reference pathway by orthology. The organism may not use every step.
Class: Metabolism > Biosynthesis of other secondary metabolites

Reactions
Daidzin => Daidzein. Daidzin + H2O <=> Daidzein + beta-D-Glucose (R13051, EC 3.2.1.21). Catalysed by beta-glucosidase: H9L21_09370, H9L21_11920.
Genistin => Genistein. Genistin + H2O <=> Genistein + beta-D-Glucose (R13052, EC 3.2.1.21). Catalysed by beta-glucosidase: H9L21_09370, H9L21_11920.
Isoquercitrin => Quercetin. Isoquercitrin + H2O <=> Quercetin + beta-D-Glucose (R13065, EC 3.2.1.21). Catalysed by beta-glucosidase: H9L21_09370, H9L21_11920.
Naringenin 7-O-beta-D-glucoside => Naringenin. Naringenin 7-O-beta-D-glucoside + H2O <=> Naringenin + beta-D-Glucose (R13081, EC 3.2.1.21). Catalysed by beta-glucosidase: H9L21_09370, H9L21_11920.
